A KEGG organism pathway
Organism: Salvia splendens (scarlet sage) (Eukaryotes > Plants > Eudicots > Mint family)
The steps and any description are KEGG's general ones. This genome's genes are matched to them by orthology.

## Reactions
* (Glc)3 (GlcNAc)2 (Man)9 (PP-Dol)1 + Protein asparagine => Dolichyl diphosphate + (Glc)3 (GlcNAc)2 (Man)9 (Asn)1. Protein asparagine + G00008 <=> Dolichyl diphosphate + G00009 (R05976, EC 2.4.99.18). Catalysed by dolichyl-diphosphooligosaccharide---protein glycosyltransferase: 121779566, 121779832, 121782606, 121787579, 121804675, 121807376; dolichyl-diphosphooligosaccharide---protein glycosyltransferase subunit 1 (ribophorin I): 121755198; dolichyl-diphosphooligosaccharide---protein glycosyltransferase subunit 2 (ribophorin II): 121765470; dolichyl-diphosphooligosaccharide---protein glycosyltransferase subunit DAD1/OST2: 121767833, 121789079; dolichyl-diphosphooligosaccharide---protein glycosyltransferase subunit DDOST/WBP1: 121786029; dolichyl-diphosphooligosaccharide---protein glycosyltransferase subunit MAGT1/TUSC3: 121783964, 121786142, 121807182; dolichyl-diphosphooligosaccharide--protein glycosyltransferase subunit KCP2: 121797310.
* (GlcNAc)2 (Man)9 (Asn)1 => (GlcNAc)2 (Man)8 (Asn)1. H2O + G00011 <=> D-Mannose + G10694 (R06722, EC 3.2.1.209). Catalysed by endoplasmic reticulum Man9GlcNAc2 1,2-alpha-mannosidase: MNS3 (121758773).
* (GlcNAc)2 (Man)8 (Asn)1 => (GlcNAc)2 (Man)5 (Asn)1. G10694 + 3 H2O <=> G00012 + 3 D-Mannose (R12479, EC 3.2.1.113). Catalysed by mannosyl-oligosaccharide alpha-1,2-mannosidase: 121794113, 121797697.
* (GlcNAc)2 (Man)5 (Asn)1 => (GlcNAc)3 (Man)5 (Asn)1. UDP-N-acetyl-D-glucosamine + G00012 <=> UDP + G00013 (R05983, EC 2.4.1.101). Catalysed by alpha-1,3-mannosyl-glycoprotein beta-1,2-N-acetylglucosaminyltransferase: 121747318, 121750195.
* (GlcNAc)3 (Man)5 (Asn)1 => (GlcNAc)3 (Man)3 (Asn)1. G00013 + 2 H2O <=> G00014 + 2 alpha-D-Mannose (R05984, EC 3.2.1.114). Catalysed by alpha-mannosidase II: 121767131, 121771656.
* (GlcNAc)3 (Man)3 (Asn)1 => (GlcNAc)4 (Man)3 (Asn)1. UDP-N-acetyl-D-glucosamine + G00014 <=> UDP + G00015 (R05985, EC 2.4.1.143). Catalysed by alpha-1,6-mannosyl-glycoprotein beta-1,2-N-acetylglucosaminyltransferase: 121748633, 121750698.
* (GlcNAc)4 (Man)3 (Asn)1 => (GlcNAc)4 (Man)3 (Xyl)1 (Asn)1. UDP-D-xylose + G00015 <=> UDP + G00179 (R06016, EC 2.4.2.38). Catalysed by glycoprotein 2-beta-D-xylosyltransferase: 121784918, 121807308.
* (GlcNAc)4 (Man)3 (Xyl)1 (Asn)1 => (GlcNAc)4 (LFuc)1 (Man)3 (Xyl)1 (Asn)1. GDP-L-fucose + G00179 <=> GDP + G13056 (R09318, EC 2.4.1.214). Catalysed by glycoprotein 3-alpha-L-fucosyltransferase: 121753942, 121757044, 121809982.
* (GlcNAc)3 (LFuc)1 (Man)3 (Asn)1 => (GlcNAc)3 (LFuc)2 (Man)3. GDP-L-fucose + G10770 <=> GDP + G05477 (R11318, EC 2.4.1.214). Catalysed by glycoprotein 3-alpha-L-fucosyltransferase: 121753942, 121757044, 121809982.
* UDP-N-acetyl-D-glucosamine + N-Acetyl-D-glucosaminyldiphosphodolichol <=> UDP + N,N'-Chitobiosyldiphosphodolichol (R05970, EC 2.4.1.141). Catalysed by beta-1,4-N-acetylglucosaminyltransferase: 121792116, 121793524; beta-1,4-N-acetylglucosaminyltransferase: 121741358, 121753936, 121759621.
* GDP-D-mannose + N,N'-Chitobiosyldiphosphodolichol <=> GDP + G00003 (R05972, EC 2.4.1.142). Catalysed by beta-1,4-mannosyltransferase: 121775584, 121776108.
* GDP-D-mannose + G00003 <=> GDP + G00004 (R05973, EC 2.4.1.132). Catalysed by alpha-1,3/alpha-1,6-mannosyltransferase: 121749753, 121752409, 121784236, 121788064.
* G00005 + GDP-D-mannose <=> G10526 + GDP (R06127, EC 2.4.1.131). Catalysed by alpha-1,2-mannosyltransferase: 121761885, 121775348, 121777659, 121796733.
* G10526 + GDP-D-mannose <=> G00006 + GDP (R06128, EC 2.4.1.131). Catalysed by alpha-1,2-mannosyltransferase: 121761885, 121775348, 121777659, 121796733.
* GDP-D-mannose + G00004 <=> GDP + G00005 (R06238, EC 2.4.1.257). Catalysed by alpha-1,3/alpha-1,6-mannosyltransferase: 121749753, 121752409, 121784236, 121788064.
* Dolichyl phosphate D-mannose + G00006 <=> Dolichyl phosphate + G10595 (R06258, EC 2.4.1.258). Catalysed by alpha-1,3-mannosyltransferase: 121742021.
* Dolichyl phosphate D-mannose + G10596 <=> Dolichyl phosphate + G10597 (R06260, EC 2.4.1.260). Catalysed by alpha-1,6-mannosyltransferase: 121775114, 121802383, 121808053.
* Dolichyl phosphate D-mannose + G10597 <=> Dolichyl phosphate + G00007 (R06261, EC 2.4.1.261). Catalysed by alpha-1,2-mannosyltransferase: 121783551, 121805358, 121806194.

## Interactions and regulation (reference wiring, genes placed by orthology)
* MNS3 is linked to 121794113 [MAN1A_C]/121797697 [MAN1A_C] (relation type not given).
* 121794113 [MAN1A_C]/121797697 [MAN1A_C] is linked to 121747318 [MGAT1]/121750195 [MGAT1] (relation type not given).
* 121747318 [MGAT1]/121750195 [MGAT1] is linked to 121767131 [MAN2]/121771656 [MAN2] (relation type not given).
* 121767131 [MAN2]/121771656 [MAN2] is linked to 121748633 [MGAT2]/121750698 [MGAT2] (relation type not given).
* 121748633 [MGAT2]/121750698 [MGAT2] is linked to 121784918 [XYLT]/121807308 [XYLT] (relation type not given).
* 121784918 [XYLT]/121807308 [XYLT] is linked to 121753942 [glycoprotein 3-alpha-L-fucosyltransferase]/121757044 [glycoprotein 3-alpha-L-fucosyltransferase]/121809982 [glycoprotein 3-alpha-L-fucosyltransferase] (relation type not given).
* 121753942 [glycoprotein 3-alpha-L-fucosyltransferase]/121757044 [glycoprotein 3-alpha-L-fucosyltransferase]/121809982 [glycoprotein 3-alpha-L-fucosyltransferase] is linked to 121752078 [HEXA_B] group (121752078 [HEXA_B], 121752079 [HEXA_B], 121774753 [HEXA_B], 121775156 [HEXA_B], 121777512 [HEXA_B], 121777632 [HEXA_B], 121780155 [HEXA_B], 121782925 [HEXA_B], 121784665 [HEXA_B], 121784666 [HEXA_B], 121791188 [HEXA_B], 121804426 [HEXA_B]) (relation type not given).
* 121753977 [FUT13]/121756999 [FUT13]/121805472 [FUT13] is linked to 121752078 [HEXA_B] group (relation type not given).

## Other genes on the map
* 121752078: beta-hexosaminidase 3-like isoform X1 [K12373; EC 3.2.1.52]
* 121752079: beta-hexosaminidase 3-like [K12373; EC 3.2.1.52]
* 121774753: beta-hexosaminidase 2-like [K12373; EC 3.2.1.52]
* 121775156: beta-hexosaminidase 1-like [K12373; EC 3.2.1.52]
* 121777512: beta-hexosaminidase 2-like [K12373; EC 3.2.1.52]
* 121777632: beta-hexosaminidase 1-like [K12373; EC 3.2.1.52]
* 121780155: beta-hexosaminidase 3-like isoform X1 [K12373; EC 3.2.1.52]
* 121782925: beta-hexosaminidase 3-like isoform X1 [K12373; EC 3.2.1.52]
* 121784665: beta-hexosaminidase 3-like isoform X1 [K12373; EC 3.2.1.52]
* 121784666: beta-hexosaminidase 3-like [K12373; EC 3.2.1.52]
* 121791188: LOW QUALITY PROTEIN: beta-hexosaminidase 2-like [K12373; EC 3.2.1.52]
* 121804426: beta-hexosaminidase 1-like [K12373; EC 3.2.1.52]
* 121753977: alpha-(1,4)-fucosyltransferase-like [K14412; EC 2.4.1.65]
* 121756999: alpha-(1,4)-fucosyltransferase-like isoform X1 [K14412; EC 2.4.1.65]
* 121805472: alpha-(1,4)-fucosyltransferase-like [K14412; EC 2.4.1.65]

This pathway is Various types of N-glycan biosynthesis - Salvia splendens (scarlet sage).
KEGG pathway sspl00513
Class: Metabolism > Glycan biosynthesis and metabolism

## Modules complete in this genome
* N-glycosylation by oligosaccharyltransferase (M00072)
